IMP biosynthesis via salvage pathway in Pseudoatta argentina

Class: Purine metabolism. Proteins placed by automatic annotation (unreviewed entries).

Other members. Genes: Ampd2 (G6Z78_0010150, A0A836JRU3)
